Organism: Homo sapiens

Components:
EIF2B5 (Translation initiation factor eIF2B subunit epsilon, UniProt Q13144)
EXOG (Nuclease EXOG, mitochondrial, UniProt Q9Y2C4)

hu.MAP: huMAP3_08570.1
Evidence: machine learning method evidence used in automatic assertion (ECO:0008004)

Complex: Predicted complex EIF2B5-EXOG
Complex Portal accession: CPX-23103